AGORA2 Lachnospiraceae nov ERR1203972: Glyoxylate and dicarboxylate metabolism
Organism: Lachnospiraceae nov ERR1203972
3 reactions and 6 genes.
Reactions are grouped by the subsystem they have in other AGORA2 strains.

1. lacaldehyde reductase (S-propane-1,2-diol forming), EC 1.1.1.77
   H+ + (S)-lactaldehyde + NADH <-> (S)-propane-1,2-diol + NAD+  (cytoplasm)
   Genes: ERR1203972.contigs.RAST.CDS.1235
   Rhea 15936; KEGG R02258; MetaNetX MNXR95714

2. Phosphoglycolate Phosphatase, EC 3.1.3.18
   2-phosphonatoglycolate(3-) + H2O -> glycolate + phosphate  (cytoplasm)
   Genes: ERR1203972.contigs.RAST.CDS.1554 or ERR1203972.contigs.RAST.CDS.741 or ERR1203972.contigs.RAST.CDS.80
   MetaNetX MNXR4193

3. L(+)-tartrate dehydratase, EC 4.2.1.32
   L-tartrate -> H2O + Oxaloacetate  (cytoplasm)
   Genes: ERR1203972.contigs.RAST.CDS.2564 or ERR1203972.contigs.RAST.CDS.2563
   MetaNetX MNXR8544